Pyrimidine metabolism in Catonella massiliensis
Subsystem of 2799636.3 (emmamglass/ProbioticsAndWomensHealth), a genome-scale metabolic model of Catonella massiliensis. It holds 52 reactions and 43 genes.
The model file names no subsystems; reactions are grouped by the subsystem or pathway that their identifiers have in BiGG, VMH, KEGG or MetaCyc, so a group may be only a fragment of its pathway.
Gene identifiers with a prefix, such as gpa:GPA_27650, appear to be sequence matches in KEGG and can belong to other species.

1. 5'-Nucleotidase (Dcmp), EC 3.1.3.-, 3.1.3.5
   dCMP + H2O → Deoxycytidine + Phosphate  (cytosol)
   Genes: gpa:GPA_27650 or anr:Ana3638_07525 or lbw:C3V36_08875

2. Deoxycytidine aminohydrolase, EC 3.5.4.14, 3.5.4.5
   H2O + H+ + Deoxycytidine ⇌ NH3 + Deoxyuridine  (cytosol)
   Genes: sagp:V193_04415 or capr:EQM14_12455

3. deoxyuridine:orthophosphate 2-deoxy-D-ribosyltransferase, EC 2.4.2.1, 2.4.2.23, 2.4.2.3
   Phosphate + Deoxyuridine ⇌ Uracil + deoxyribose-1-phosphate  (cytosol)
   Genes: ctae:BGI42_06750 or cpy:Cphy_0752

4. Uridine:Phosphate Alpha-D-Ribosyltransferase, EC 2.4.2.2, 2.4.2.3
   Phosphate + Uridine ⇌ Uracil + Ribose 1-phosphate  (cytosol)
   Genes: ctae:BGI42_06750

5. UMP diphosphorylase, EC 2.4.2.9
   Uracil + PRPP → PPi + H+ + UMP  (cytosol)
   Genes: anr:Ana3638_10950

6. Rxnqt-4150, EC 3.1.3.5
   UMP + H2O → Uridine + Phosphate  (cytosol)
   Genes: gpa:GPA_27650 or lbw:C3V36_08875

7. Cytidine Deaminase, EC 3.5.4.5
   H2O + H+ + Cytidine ⇌ NH3 + Uridine  (cytosol)
   Genes: sagp:V193_04415 or capr:EQM14_12455

8. ITP:uridine 5'-phosphotransferase, EC 2.7.1.48
   ITP + Uridine ⇌ IDP + H+ + UMP  (cytosol)
   Genes: bpb:bpr_I0532 or cpy:Cphy_3519 or cbe:Cbei_2856

9. ITP:cytidine 5'-phosphotransferase, EC 2.7.1.48
   ITP + Cytidine ⇌ CMP + H+ + IDP  (cytosol)
   Genes: bpb:bpr_I0532 or cpy:Cphy_3519 or cbe:Cbei_2856

10. Ump Kinase, EC 2.7.4.14, 2.7.4.22, 2.7.4.4
   ATP + H+ + UMP ⇌ UDP + ADP  (cytosol)
   Genes: ere:EUBREC_1771 or rum:CK1_07320 or anr:Ana3638_08375

11. dUTP:uridine 5'-phosphotransferase, EC 2.7.1.48
   Uridine + dUTP ⇌ H+ + UMP + dUDP  (cytosol)
   Genes: bpb:bpr_I0532 or cpy:Cphy_3519 or cbe:Cbei_2856

12. dGTP:uridine 5'-phosphotransferase, EC 2.7.1.48
   dGTP + Uridine ⇌ H+ + UMP + dGDP  (cytosol)
   Genes: bpb:bpr_I0532 or cpy:Cphy_3519 or cbe:Cbei_2856

13. GTP:uridine 5'-phosphotransferase, EC 2.7.1.48
   GTP + Uridine ⇌ GDP + H+ + UMP  (cytosol)
   Genes: bpb:bpr_I0532 or cpy:Cphy_3519 or cbe:Cbei_2856

14. UTP:uridine 5'-phosphotransferase, EC 2.7.1.48
   UTP + Uridine ⇌ UDP + H+ + UMP  (cytosol)
   Genes: bpb:bpr_I0532 or cpy:Cphy_3519 or cbe:Cbei_2856

15. dCTP:uridine 5'-phosphotransferase, EC 2.7.1.48
   Uridine + dCTP ⇌ H+ + UMP + dCDP  (cytosol)
   Genes: bpb:bpr_I0532 or cpy:Cphy_3519 or cbe:Cbei_2856

16. dTTP:uridine 5'-phosphotransferase, EC 2.7.1.48
   Uridine + TTP ⇌ H+ + UMP + dTDP  (cytosol)
   Genes: bpb:bpr_I0532 or cpy:Cphy_3519 or cbe:Cbei_2856

17. ATP:uridine 5'-phosphotransferase, EC 2.7.1.48
   ATP + Uridine ⇌ ADP + H+ + UMP  (cytosol)
   Genes: bpb:bpr_I0532 or cpy:Cphy_3519 or cbe:Cbei_2856

18. dATP:uridine 5'-phosphotransferase, EC 2.7.1.48
   dATP + Uridine ⇌ H+ + UMP + dADP  (cytosol)
   Genes: bpb:bpr_I0532 or cpy:Cphy_3519 or cbe:Cbei_2856

19. dATP:cytidine 5'-phosphotransferase, EC 2.7.1.48
   dATP + Cytidine ⇌ CMP + H+ + dADP  (cytosol)
   Genes: bpb:bpr_I0532 or cpy:Cphy_3519 or cbe:Cbei_2856

20. dTTP:cytidine 5'-phosphotransferase, EC 2.7.1.48
   TTP + Cytidine ⇌ dTDP + CMP + H+  (cytosol)
   Genes: bpb:bpr_I0532 or cpy:Cphy_3519 or cbe:Cbei_2856

21. ATP:dTMP phosphotransferase, EC 2.7.4.12, 2.7.4.13, 2.7.4.9
   ATP + H+ + dTMP ⇌ ADP + dTDP  (cytosol)

22. 2'-Deoxycytidine diphosphate:oxidized-thioredoxin 2'-oxidoreductase, EC 1.17.4.1
   CDP + trdrd ⇌ dCDP + H2O + trdox  (cytosol)
   Genes: cno:NT01CX_2366 or erb:A4V01_17815 or vrm:44547418_01704

23. dCTP:cytidine 5'-phosphotransferase, EC 2.7.1.48
   dCTP + Cytidine ⇌ CMP + H+ + dCDP  (cytosol)
   Genes: bpb:bpr_I0532 or cpy:Cphy_3519 or cbe:Cbei_2856

24. Cytidylate Kinase, EC 2.7.4.14, 2.7.4.25
   ATP + H+ + dCMP ⇌ ADP + dCDP  (cytosol)
   Genes: rum:CK1_07320 or anr:Ana3638_08375

25. 2'-Deoxyuridine 5'-diphosphate:oxidized-thioredoxin, EC 1.17.4.1
   trdrd + UDP ⇌ dUDP + trdox + H2O  (cytosol)
   Genes: cno:NT01CX_2366 or erb:A4V01_17815 or vrm:44547418_01704

26. dUTP:cytidine 5'-phosphotransferase, EC 2.7.1.48
   dUTP + Cytidine ⇌ CMP + H+ + dUDP  (cytosol)
   Genes: bpb:bpr_I0532 or cpy:Cphy_3519 or cbe:Cbei_2856

27. Thioredoxin Reductase (Nadph), EC 1.6.4.5, 1.8.1.9
   NADPH + H+ + trdox ⇌ NADP + trdrd  (cytosol)
   Genes: chy:CHY_0560 or mtu:Rv1471 or goc:CXX93_12790 or lua:D4A81_07145 or msal:DSM43276_02439 or gha:NCTC10459_00285 or pxv:FXF36_10145 or camu:CA2015_1653 or cso:CLS_08890

28. dGTP:cytidine 5'-phosphotransferase, EC 2.7.1.48
   dGTP + Cytidine ⇌ CMP + H+ + dGDP  (cytosol)
   Genes: bpb:bpr_I0532 or cpy:Cphy_3519 or cbe:Cbei_2856

29. Uracil,Fmnh2:Oxygen Oxidoreductase (Uracil Hydroxylating, Ring-Opening), EC 1.14.99.46
   O2 + Uracil + FMNH2 → (2Z)-3-(carbamoylamino)prop-2-eneperoxoic acid + FMN  (cytosol)
   Genes: pmk:MDS_4192

30. ATP:deoxyuridine 5'-phosphotransferase, EC 2.7.1.21
   ATP + Deoxyuridine ⇌ ADP + H+ + dUMP  (cytosol)
   Genes: clo:HMPREF0868_0186

31. 5'-Nucleotidase (Dump), EC 3.1.3.5
   dUMP + H2O → Deoxyuridine + Phosphate  (cytosol)
   Genes: gpa:GPA_27650 or anr:Ana3638_07525 or lbw:C3V36_08875

32. Dcmp Aminohydrolase, EC 3.5.4.12
   H2O + H+ + dCMP ⇌ NH3 + dUMP  (cytosol)
   Genes: cpy:Cphy_0189

33. 5,10-Methylenetetrahydrofolate:dUMP C-methyltransferase, EC 2.1.1.45
   5-10-Methylenetetrahydrofolate + dUMP → dTMP + Dihydrofolate  (cytosol)

34. 5'-nucleotidase (dTMP), EC 3.1.3.35, 3.1.3.5
   dTMP + H2O → Thymidine + Phosphate  (cytosol)
   Genes: gpa:GPA_27650 or anr:Ana3638_07525 or lbw:C3V36_08875

35. ATP:thymidine 5'-phosphotransferase, EC 2.7.1.21
   Thymidine + ATP ⇌ dTMP + ADP + H+  (cytosol)
   Genes: clo:HMPREF0868_0186

36. Cytidine-5'-Monophosphate Phosphohydrolase, EC 3.1.3.5, 3.1.3.91
   CMP + H2O → Cytidine + Phosphate  (cytosol)
   Genes: gpa:GPA_27650 or lbw:C3V36_08875

37. UTP:cytidine 5'-phosphotransferase, EC 2.7.1.48
   UTP + Cytidine ⇌ UDP + CMP + H+  (cytosol)
   Genes: bpb:bpr_I0532 or cpy:Cphy_3519 or cbe:Cbei_2856

38. ATP:cytidine 5'-phosphotransferase, EC 2.7.1.-, 2.7.1.213, 2.7.1.48
   ATP + Cytidine ⇌ ADP + CMP + H+  (cytosol)
   Genes: bpb:bpr_I0532 or cpy:Cphy_3519 or cbe:Cbei_2856

39. GTP:cytidine 5'-phosphotransferase, EC 2.7.1.-, 2.7.1.48
   GTP + Cytidine ⇌ GDP + CMP + H+  (cytosol)
   Genes: bpb:bpr_I0532 or cpy:Cphy_3519 or cbe:Cbei_2856

40. CARBPSYN-RXN, EC 6.3.5.5
   L-Glutamine + H2CO3 + H2O + 2 ATP → 2 ADP + Phosphate + L-Glutamate + 2 H+ + Carbamoylphosphate  (cytosol)
   Genes: nis:NIS_0499 or bhan:CGC63_04225 or acel:acsn021_34520 or haxi:HAALTHF_04080n

41. ASPCARBTRANS-RXN, EC 2.1.3.2
   L-Aspartate + Carbamoylphosphate → Phosphate + H+ + N-Carbamoyl-L-aspartate  (cytosol)
   Genes: lua:D4A81_05715 or acel:acsn021_27070

42. Dihydroorotase, EC 3.5.2.3
   N-Carbamoyl-L-aspartate + H+ ⇌ S-Dihydroorotate + H2O  (cytosol)
   Genes: acel:acsn021_33650

43. (S)-Dihydroorotate:Nad+ Oxidoreductase, EC 1.3.1.14, 1.3.3.2
   NAD + S-Dihydroorotate ⇌ Orotate + NADH + H+  (cytosol)
   Genes: tsn:W908_08745 or ehl:EHLA_2115

44. OPRT, EC 2.4.2.10
   Orotidylic acid + PPi + H+ ⇌ PRPP + Orotate  (cytosol)
   Genes: cso:CLS_19400

45. 3-Hydroxypropionate:Nadp+ Oxidoreductase, EC 1.1.1.-, 1.1.1.298
   NADP + Hydracrylic acid ⇌ NADPH + 3-Oxopropanoate + H+  (cytosol)
   Genes: brm:Bmur_1122

46. Dutp Pyrophosphatase, EC 3.6.1.19, 3.6.1.23
   dUTP + H2O → PPi + 2 H+ + dUMP  (cytosol)
   Genes: cso:CLS_30680 or blau:DQQ01_13805

47. Cytidylate Kinase, EC 2.7.4.14, 2.7.4.25
   ATP + CMP + H+ ⇌ ADP + CDP  (cytosol)
   Genes: rum:CK1_07320 or anr:Ana3638_08375

48. 2',3'-Cyclic UMP 3'-nucleotidohydrolase, EC 3.1.4.16
   2',3'-Cyclic UMP + H2O ⇌ 3'-UMP + H+  (cytosol)
   Genes: lbw:C3V36_08875

49. 3'-nucleotidase (3'-UMP), EC 3.1.3.6
   H2O + 3'-UMP → Phosphate + Uridine  (cytosol)
   Genes: lbw:C3V36_08875

50. 2',3'-Cyclic CMP 3'-nucleotidohydrolase, EC 3.1.4.16
   2',3'-Cyclic CMP + H2O ⇌ 3'-CMP + H+  (cytosol)
   Genes: lbw:C3V36_08875

51. 3'-nucleotidase (3'-cMP), EC 3.1.3.6
   H2O + 3'-CMP → Phosphate + Cytidine  (cytosol)
   Genes: lbw:C3V36_08875

52. ODCase, EC 4.1.1.23
   H+ + Orotidylic acid → CO2 + UMP  (cytosol)
   Genes: bhan:CGC63_12155